# DNA damage response > nucleotide excision repair (NER) > multi-functional TFIIh complex > CAK kinase module > cyclin-dependent kinase subunit

Organism: Triticum turgidum
Source: MapMan bin assignment (PLAZA 5.0)

Genes assigned to this bin (2):
- TRITD1Av1G157740
- TRITD1Bv1G144070

Identifier: 14.6.3.1.3
Parent bin: DNA damage response > nucleotide excision repair (NER) > multi-functional TFIIh complex > CAK kinase module
